Pathway: Cytoskeleton in muscle cells - Camponotus floridanus (Florida carpenter ant)
KEGG pathway cfo04820
Organism: Camponotus floridanus (Florida carpenter ant) (Eukaryotes > Animals > Insects > Hymenoptera)
The steps and any description are KEGG's general ones. This genome's genes are matched to them by orthology.
Class: Cellular Processes > Cell motility

[Genes]
  105258498: collagen alpha-1(I) chain-like [K19721]
  105247961: collagen alpha-2(IX) chain isoform X1 [K08131]
  105250842: cartilage oligomeric matrix protein [K04659]
  105254298: fibrillin-3 isoform X1 [K06825]
  105258224: fibrillin-2 [K23342]
  105248622: collagen alpha-1(I) chain [K06237]
  105249735: collagen alpha-2(IV) chain isoform X1 [K06237]
  105254668: collagen alpha-1(IV) chain [K06237]
  Col4a1 (105254669): collagen alpha-1(IV) chain [K06237]
  105256899: flocculation protein FLO11 isoform X1 [K06237]
  105251236: fibrillin-1 [K17307]
  Ndg (105258024): nidogen-2 isoform X1 [K06826]
  Sdc (105249946): syndecan [K16336]
  105251943: agrin isoform X1 [K06254]
  wb (105251592): laminin subunit alpha-1 isoform X2 [K05637]
  105252331: integrin alpha-4-like isoform X1 [K06483]
  mew (105258078): integrin alpha-PS1 isoform X1 [K06583]
  105250785: integrin alpha-9 [K06585]
  mys (105249107): integrin beta-PS isoform X2 [K05719]
  105258980: integrin beta-PS [K05719]
  rhea (105252457): talin-1 isoform X1 [K06271]
  105247798: actin, clone 403 [K05692]
  Arp1 (105251923): actin-5C [K05692]
  105258140: actin-5, muscle-specific [K05692]
  105258141: actin-5, muscle-specific [K05692]
  105258142: actin, muscle [K05692]
  105259251: uncharacterized protein LOC105259251 isoform X1 [K06265]
  Scgalpha (105247882): alpha-sarcoglycan isoform X1 [K27061]
  Scgbeta (105248454): uncharacterized protein LOC105248454 isoform X1 [K12566]
  Scgdelta (105252237): zeta-sarcoglycan isoform X1 [K12563]
  105259115: LOW QUALITY PROTEIN: uncharacterized protein LOC105259115 [K22194]
  Syn1 (105248678): beta-1-syntrophin [K24064]
  Atpalpha (105252935): sodium/potassium-transporting ATPase subunit alpha isoform X2 [K01539; EC 7.2.2.13]
  105255730: sodium/potassium-transporting ATPase subunit alpha [K01539; EC 7.2.2.13]
  105249018: sodium/potassium-transporting ATPase subunit beta-1 [K01540]
  105252979: sodium/potassium-transporting ATPase subunit beta-2 [K01540]
  105252980: sodium/potassium-transporting ATPase subunit beta-2 [K01540]
  105252981: sodium/potassium-transporting ATPase subunit beta-2 [K01540]
  alpha-Spec (105256989): spectrin alpha chain [K06114]
  kst (105254732): spectrin beta chain, non-erythrocytic 5 isoform X1 [K06115]
  beta-Spec (105255898): spectrin beta chain isoform X1 [K06115]
  105250076: muscle LIM protein Mlp84B isoform X1 [K09377]
  Mhc (105249081): myosin heavy chain, muscle isoform X2 [K17751]
  zip (105250126): myosin heavy chain, non-muscle isoform X1 [K10352]
  TpnT (105257096): troponin T isoform X1 [K12046]
  Tm1 (105247863): tropomyosin isoform X1 [K10373]
  Tm2 (105249000): tropomyosin-1 [K10373]
  105248828: tropomyosin-2 [K10374]
  sls (105251526): titin isoform X10 [K12567; EC 2.7.11.1]
  MnM (105255184): titin homolog [K12567; EC 2.7.11.1]
  105255188: titin homolog isoform X1 [K12567; EC 2.7.11.1]
  Zasp66 (105252580): PDZ and LIM domain protein 3 isoform X1 [K23353]
  cpa (105257436): F-actin-capping protein subunit alpha [K10364]
  cpb (105251539): F-actin-capping protein subunit beta [K10365]
  Zasp52 (105252586): PDZ and LIM domain protein Zasp isoform X1 [K19867]
  tmod (105255288): tropomodulin isoform X1 [K10370]
  Frl (105259281): formin-like protein CG32138 isoform X1 [K23957]
  form3 (105250708): uncharacterized protein LOC105250708 [K23958]
  DAAM (105255498): disheveled-associated activator of morphogenesis 1 isoform X1 [K04512]
  dia (105253526): protein diaphanous isoform X1 [K05741]
  105248572: formin-2 isoform X1 [K02184]
  Eno (105248408): enolase [K01689; EC 4.2.1.11]
  105254896: enolase-like [K01689; EC 4.2.1.11]
  105248873: ankyrin-2 [K09255]
  105258172: ankyrin-2 isoform X1 [K09255]
  AMPdeam (105255354): AMP deaminase 2 isoform X1 [K01490; EC 3.5.4.6]
  Msp300 (105254148): LOW QUALITY PROTEIN: nesprin-1 [K19326]
  Tmem43 (105258395): transmembrane protein 43 homolog [K27488]
  LBR (105255938): delta(14)-sterol reductase [K19532; EC 1.3.1.70]
  105256568: lamin Dm0 isoform X1 [K07611]
